Selenocysteinyl-tRNA(Sec) biosynthesis in Vibrio qinghaiensis

Class: Aminoacyl-tRNA biosynthesis. Proteins placed by automatic annotation (unreviewed entries).

Sub-pathway: L-seryl-tRNA(Sec) from L-serine and tRNA(Sec)
Step 1 of 1: serine--tRNA ligase (EC 6.1.1.11). Genes: serS (CCZ37_04630, A0A223MWH8)
  tRNA(Sec) + L-serine + ATP = L-seryl-tRNA(Sec) + AMP + diphosphate + H(+) [RHEA:42580]
  tRNA(Ser) + L-serine + ATP = L-seryl-tRNA(Ser) + AMP + diphosphate + H(+) [RHEA:12292]
